Organism: Homo sapiens

Components:
- ADGRL2 (Adhesion G protein-coupled receptor L2, UniProt O95490)
- TMPRSS11B (Transmembrane protease serine 11B, UniProt Q86T26)
- FBXO27 (F-box only protein 27, UniProt Q8NI29)

hu.MAP: huMAP3_12150.1
Evidence: machine learning method evidence used in automatic assertion (ECO:0008004)

Complex: Predicted complex ADGRL2-FBXO27-TMPRSS11B
Complex Portal accession: CPX-13127